Carbamoyl phosphate degradation in Paenibacillus kribbensis

Class: Metabolic intermediate metabolism. Proteins placed by automatic annotation (unreviewed entries).

Sub-pathway: CO(2) and NH(3) from carbamoyl phosphate
Step 1 of 1: carbamate kinase (EC 2.7.2.2). Genes: B4V02_07250 (A0A222WKI1), B4V02_20100 (A0A222WSH2)
  hydrogencarbonate + NH4(+) + ATP = carbamoyl phosphate + ADP + H2O + H(+) [RHEA:10152]
